XMP biosynthesis via salvage pathway in Brevibacillus panacihumi W25

Class: Purine metabolism. Proteins placed by automatic annotation (unreviewed entries).

Sub-pathway: XMP from xanthine
Step 1 of 1: xanthine phosphoribosyltransferase (EC 2.4.2.22). Genes: xpt (T458_20770, V6M4M8)
  XMP + diphosphate = xanthine + 5-phospho-alpha-D-ribose 1-diphosphate [RHEA:10800]
